Trehalose biosynthesis in Cellulomonas composti

Class: Glycan biosynthesis. Proteins placed by automatic annotation (unreviewed entries).

Member: trehalose-phosphatase (EC 3.1.3.12). Genes: CCO02nite_25410 (A0A511JDS3)
  alpha,alpha-trehalose 6-phosphate + H2O = alpha,alpha-trehalose + phosphate [RHEA:23420]
Other members. Genes: CCO02nite_03940 (A0A511J6U9)
